D-glucarate degradation in Nocardioides panzhihuensis

Class: Carbohydrate acid metabolism. Proteins placed by automatic annotation (unreviewed entries).

Sub-pathway: 2,5-dioxopentanoate from D-glucarate
Step 2 of 2: 5-dehydro-4-deoxyglucarate dehydratase (EC 4.2.1.41). Genes: BJ988_003517 (A0A7Z0DNG5), BJ988_003466 (A0A7Z0DNL6)
  5-dehydro-4-deoxy-D-glucarate + H(+) = 2,5-dioxopentanoate + CO2 + H2O [RHEA:24608]
